2932264.3 (emmamglass/ProbioticsAndWomensHealth): Fructose and mannose metabolism
Organism: Bowdeniella massiliensis
16 reactions and 21 genes.
The model file names no subsystems; reactions are grouped by the subsystem or pathway that their identifiers have in BiGG, VMH, KEGG or MetaCyc, so a group may be only a fragment of its pathway.
Gene identifiers with a prefix, such as arca:HC352_00945, appear to be sequence matches in KEGG and can belong to other species.

1. D-Fructose 1-phosphate D-glyceraldehyde-3-phosphate-lyase (rxn38459_c), EC 4.1.2.13
   D-fructose-1-phosphate <-> Glycerone-phosphate + D-Glyceraldehyde  (cytosol)
   Genes: arca:HC352_00945 or paus:NCTC13651_02621

2. L-Fuculose-1-Phosphate Lactaldehyde-Lyase (rxn31851_c), EC 4.1.2.17
   L-Fuculose1-phosphate <-> L-Lactaldehyde + Glycerone-phosphate  (cytosol)
   Genes: rpne:NCTC8284_00979

3. L-Fucose Aldose-Ketose-Isomerase (rxn02263_c), EC 5.3.1.25, 5.3.1.3
   L-Fucose <-> L-Fuculose  (cytosol)
   Genes: pbp:STSP1_01497

4. D-Mannose 6-phosphate 1,6-phosphomutase (rxn32754_c), EC 5.4.2.8
   D-Mannose1-phosphate <-> D-mannose-6-phosphate  (cytosol)
   Genes: air:NCTC12972_01066 or actz:CWT12_03315

5. D-mannose-6-phosphate aldose-ketose-isomerase (rxn32684_c), EC 5.3.1.8
   D-mannose-6-phosphate <-> 6-O-phosphonato-beta-D-fructofuranose  (cytosol)
   Genes: gez:FE251_02905 or fam:OYT1_ch1486

6. ATP:D-fructose 6-phosphotransferase (rxn32658_c), EC 2.7.1.1, 2.7.1.4
   ATP + D-Fructose <-> ADP + H+ + 6-O-phosphonato-beta-D-fructofuranose  (cytosol)
   Genes: oek:FFI11_002860

7. Diphosphate:Beta-D-Fructose-6-Phosphate 1-Phosphotransferase (rxn15298_c), EC 2.7.1.90
   PPi + 6-O-phosphonato-beta-D-fructofuranose <-> Phosphate + H+ + 1,6-di-O-phosphonato-beta-D-fructofuranose  (cytosol)
   Genes: gez:FE251_08835 or cga:Celgi_2417

8. D-Allose-6-Phosphate Aldose-Ketose-Isomerase (rxn08113_c), EC 5.3.1.-
   D-Allose 6-phosphate <-> Allulose 6-phosphate  (cytosol)
   Genes: nsi:A6J88_02385 or air:NCTC12972_01225

9. alpha-D-Glucose aldose-ketose-isomerase (rxn32387_c), EC 5.3.1.5
   ALPHA-D-GLUCOSE <-> D-Fructose  (cytosol)
   Genes: asla:NCTC11923_00041

10. beta-D-Fructan fructohydrolase (rxn15088_c), EC 3.2.1.80
   Levan + H2O <-> D-Fructose  (cytosol)
   Genes: marf:CJ739_2575

11. D-Mannitol:NAD+ 2-oxidoreductase (rxn00629_c), EC 1.1.1.11, 1.1.1.124, 1.1.1.138
   NAD + D-Mannitol <-> NADH + H+ + D-Fructose  (cytosol)
   Genes: bid:Bind_3797

12. Mannose-1-Phosphate Guanylyltransferase (rxn33633_c), EC 2.7.7.13
   GTP + D-Mannose1-phosphate -> PPi + GDP-mannose  (cytosol)
   Genes: gez:FE251_12560 or fam:OYT1_ch1486

13. Protein-N(pai)-phosphohistidine:sugar N(pai)-phosphotransferase (rxn06224_c), EC 2.7.1.69
   D-Mannitol + Protein N-pros-phosphohistidine <-> 1-O-phosphonato-D-mannitol + Protein histidine  (cytosol)
   Genes: dat:HRM2_08670

14. ATP:L-rhamnulose 1-phosphotransferase (rxn02161_c), EC 2.7.1.5
   L-Rhamnulose + ATP <-> L-Rhamnulose 1-phosphate + ADP + H+  (cytosol)
   Genes: strd:NI25_02720

15. rxn02313 (rxn02313_c), EC 1.1.1.-
   L-Sorbose 1P + NADPH + H+ <-> NADP + D-mannitol-1-phosphate  (cytosol)
   Genes: tdf:H9L22_13040

16. D-sorbitol-6-phosphate:NAD 2-oxidoreductase (rxn15656_c), EC 1.1.1.140
   D-mannitol-1-phosphate + NAD <-> NADH + H+ + D-fructose-6-phosphate  (cytosol)
   Genes: acij:JS278_01318